Propanoate metabolism - Limosilactobacillus fermentum F-6
KEGG pathway lff00640
Organism: Limosilactobacillus fermentum F-6 (Prokaryotes > Bacteria > Bacilli > Limosilactobacillus)
Projected from a reference pathway through KEGG orthologs, so not all of it need apply to this organism.
Class: Metabolism > Carbohydrate metabolism

## Reactions
Propanoyl phosphate <=> Propanoyl-CoA. Propanoyl-CoA + Orthophosphate <=> Propanoyl phosphate + CoA (R00921, EC 2.3.1.8). Catalysed by phosphate acetyltransferase: eutD (LBFF_0413).
Enzyme N6-(dihydrolipoyl)lysine => Enzyme N6-(lipoyl)lysine. Enzyme N6-(dihydrolipoyl)lysine + NAD+ <=> Enzyme N6-(lipoyl)lysine + NADH + H+ (R07618, EC 1.8.1.4). Catalysed by dihydrolipoyl dehydrogenase: LBFF_1254.
Propanoate <=> Propanoyl phosphate. ATP + Propanoate <=> ADP + Propanoyl phosphate (R01353, EC 2.7.2.1). Catalysed by acetate kinase: LBFF_0568.
Acetyl-CoA => Malonyl-CoA. ATP + Acetyl-CoA + HCO3- <=> ADP + Orthophosphate + Malonyl-CoA (R00742, EC 6.4.1.2). Catalysed by acetyl-CoA carboxylase, biotin carboxylase subunit: LBFF_0337, LBFF_1780; acetyl-CoA carboxylase carboxyl transferase subunit alpha: LBFF_0339; acetyl-CoA carboxylase carboxyl transferase subunit beta: LBFF_0338; acetyl-CoA carboxylase biotin carboxyl carrier protein: LBFF_0335, LBFF_1779.
2-Hydroxybutanoic acid <=> 2-Oxobutanoate. 2-Hydroxybutanoic acid + NAD+ <=> 2-Oxobutanoate + NADH + H+ (R01000, EC 1.1.1.27). Catalysed by L-lactate dehydrogenase: LBFF_0372, LBFF_0611, LBFF_0845, LBFF_1732, LBFF_1566.
Hydroxyacetone => Propane-1,2-diol. Propane-1,2-diol + NAD+ <=> Hydroxyacetone + NADH + H+ (R10717, EC 1.1.1.6). Catalysed by glycerol dehydrogenase: LBFF_0662.
(S)-Lactaldehyde <=> Methylglyoxal. (S)-Lactaldehyde + NAD+ <=> Methylglyoxal + NADH + H+ (R10715, EC 1.1.1.6). Catalysed by glycerol dehydrogenase: LBFF_0662.
Propanal => Propane-1-ol. Propane-1-ol + NAD+ <=> Propanal + NADH + H+ (R02377, EC 1.1.1.202). Catalysed by 1,3-propanediol dehydrogenase: LBFF_0758.
